Pathway: Cobalamin transport and metabolism - Rossellomorea vietnamensis
KEGG pathway bvq04980
Organism: Rossellomorea vietnamensis (Prokaryotes > Bacteria > Bacilli > Rossellomorea)
Genes are placed on KEGG's reference pathway by orthology. The organism may not use every step.
Class: Organismal Systems > Digestive system

Interactions and regulation (reference wiring, genes placed by orthology):
  FHE72_06810 [MMAB]/FHE72_12610 [MMAB] activates Cob(II)alamin by binding.
  Cobamide coenzyme activates scpA/FHE72_14575 [MUT].
  Cobamide coenzyme binds meaB.
  meaB binds scpA/FHE72_14575 [MUT].

Genes:
  FHE72_06810: cob(I)yrinic acid a,c-diamide adenosyltransferase [K00798; EC 2.5.1.17]
  FHE72_12610: cob(I)yrinic acid a,c-diamide adenosyltransferase [K00798; EC 2.5.1.17]
  meaB (FHE72_14565): methylmalonyl Co-A mutase-associated GTPase MeaB [K07588; EC 3.6.5.-]
  scpA (FHE72_14570): methylmalonyl-CoA mutase [K01847; EC 5.4.99.2]
  FHE72_14575: hypothetical protein [K01847; EC 5.4.99.2]
  metH (FHE72_10695): methionine synthase [K00548; EC 2.1.1.13]
